A KEGG organism pathway
Organism: Prevotella scopos (Prokaryotes > Bacteria > Bacteroidota > Prevotella)
Derived from the reference map by orthology, which does not show that the pathway is active here.

[Reactions]
* Propanoyl phosphate <=> Propanoyl-CoA. Propanoyl-CoA + Orthophosphate <=> Propanoyl phosphate + CoA (R00921, EC 2.3.1.8). Catalysed by phosphate acetyltransferase: pta (J4856_11430).
* 2-Oxobutanoate <=> Propanoyl-CoA. 2-Oxobutanoate + CoA <=> Propanoyl-CoA + Formate (R06987, EC 2.3.1.54). Catalysed by formate C-acetyltransferase: pflB (J4856_03250).
* Enzyme N6-(dihydrolipoyl)lysine => Enzyme N6-(lipoyl)lysine. Enzyme N6-(dihydrolipoyl)lysine + NAD+ <=> Enzyme N6-(lipoyl)lysine + NADH + H+ (R07618, EC 1.8.1.4). Catalysed by dihydrolipoyl dehydrogenase: lpdA (J4856_01720).
* Propanoate <=> Propanoyl phosphate. ATP + Propanoate <=> ADP + Propanoyl phosphate (R01353, EC 2.7.2.1). Catalysed by acetate kinase: J4856_11435.
* Succinate <=> Succinyl-CoA. ATP + Succinate + CoA <=> ADP + Orthophosphate + Succinyl-CoA (R00405, EC 6.2.1.5). Catalysed by succinyl-CoA synthetase alpha subunit: sucD (J4856_08735); succinyl-CoA synthetase beta subunit: sucC (J4856_08740).

[Compounds on the reference map, across all species]
Acetyl-CoA; Oxaloacetate; Succinate; Thiamin diphosphate; Malonyl-CoA; Succinyl-CoA; beta-Alanine; Propanoyl-CoA; 2-Oxobutanoate; Glycerone phosphate; Propanoate; (S)-Lactate; 3-Oxopropanoate; (S)-Lactaldehyde; Propanal; Acrylic acid; Methylglyoxal; Propane-1,2-diol; (S)-Methylmalonyl-CoA; Propynoate; Lactoyl-CoA; Propenoyl-CoA; 3-Hydroxypropanoate; (R)-Methylmalonyl-CoA; Methylmalonate; 2-Methylcitrate; beta-Alanyl-CoA; Propanoyl phosphate; (Z)-But-2-ene-1,2,3-tricarboxylate; (2S,3R)-3-Hydroxybutane-1,2,3-tricarboxylate; Hydroxyacetone; 3-Hydroxypropionyl-CoA; Propane-1-ol; Propionyladenylate; 2-Hydroxybutanoic acid; 3-Oxopropionyl-CoA; (S)-Methylmalonate semialdehyde; Enzyme N6-(lipoyl)lysine; Enzyme N6-(dihydrolipoyl)lysine; 2-(alpha-Hydroxypropyl)thiamine diphosphate; Enzyme N6-(S-propyldihydrolipoyl)lysine; 2-Methyl-trans-aconitate

Name of this pathway: Propanoate metabolism - Prevotella scopos
KEGG pathway pscj00640
Class: Metabolism > Carbohydrate metabolism

[Related pathways]
* Glycolysis / Gluconeogenesis; Citrate cycle (TCA cycle); Glycine, serine and threonine metabolism; Cysteine and methionine metabolism; Valine, leucine and isoleucine degradation; beta-Alanine metabolism; Pyruvate metabolism; Pantothenate and CoA biosynthesis
